Organism: Stutzerimonas degradans. Proteins placed by automatic annotation (unreviewed entries).

Sub-pathway: alpha-ribazole from 5,6-dimethylbenzimidazole
Step 1 of 2: nicotinate-nucleotide--dimethylbenzimidazole phosphoribosyltransferase (EC 2.4.2.21). Genes: cobT (CXK95_00800, A0A8E2U5P1)
  5,6-dimethylbenzimidazole + nicotinate beta-D-ribonucleotide = alpha-ribazole 5'-phosphate + nicotinate + H(+) [RHEA:11196]

Pathway: alpha-ribazole biosynthesis (nucleoside biosynthesis) in Stutzerimonas degradans.
